LPS core biosynthesis in Caballeronia glebae

Class: Bacterial outer membrane biogenesis. Proteins placed by automatic annotation (unreviewed entries).

Member: lipid IVA 3-deoxy-D-manno-octulosonic acid transferase (EC 2.4.99.12). Genes: AWB82_03767 (A0A158B9E0)
  lipid IVA (E. coli) + CMP-3-deoxy-beta-D-manno-octulosonate = alpha-Kdo-(2->6)-lipid IVA (E. coli) + CMP + H(+) [RHEA:28066]
